Organism: Lachancea nothofagi CBS 11611. Proteins placed by automatic annotation (unreviewed entries).

Sub-pathway: L-threonine from L-aspartate
Step 2 of 5: aspartate-semialdehyde dehydrogenase (EC 1.2.1.11). Genes: LANO_0H05094G (A0A1G4KLH3)
  L-aspartate 4-semialdehyde + phosphate + NADP(+) = 4-phospho-L-aspartate + NADPH + H(+) [RHEA:24284]
Step 3 of 5: homoserine dehydrogenase (EC 1.1.1.3). Genes: LANO_0B00804G (A0A1G4IUW1)
  L-homoserine + NADP(+) = L-aspartate 4-semialdehyde + NADPH + H(+) [RHEA:15761]
Step 4 of 5: homoserine kinase (EC 2.7.1.39). Genes: LANO_0H09736G (A0A1G4KM12)
  L-homoserine + ATP = O-phospho-L-homoserine + ADP + H(+) [RHEA:13985]
Step 5 of 5: threonine synthase (EC 4.2.3.1). Genes: LANO_0A01882G (A0A1G4IN51)
  O-phospho-L-homoserine + H2O = L-threonine + phosphate [RHEA:10840]

Pathway: L-threonine biosynthesis (amino-acid biosynthesis) in Lachancea nothofagi CBS 11611.
